EMBL GEMs Plesiocystis pacifica SIR 1: Folate Metabolism
Organism: Plesiocystis pacifica SIR 1
12 reactions and 10 genes.
The model file names no subsystems; reactions are grouped by the subsystem or pathway that their identifiers have in BiGG, VMH, KEGG or MetaCyc, so a group may be only a fragment of its pathway.

- ATP + Formate + 5,6,7,8-Tetrahydrofolate -> 10-Formyltetrahydrofolate + ADP + Phosphate in the cytosol. Formate-tetrahydrofolate ligase (EC 6.3.4.3), encoded by WP_006972601.1.
- H2O + 5,10-Methenyltetrahydrofolate <-> 10-Formyltetrahydrofolate + H+ in the cytosol. Methenyltetrahydrofolate cyclohydrolase (EC 3.5.4.9), encoded by WP_006970075.1 or WP_006972601.1.
- Glycolaldehyde + H2O + NAD+ -> Glycolate + 2 H+ + NADH in the cytosol. Glycolaldehyde dehydrogenase (EC 1.2.1.21), encoded by WP_006977074.1.
- ATP + 2 Amino 4 hydroxy 6 hydroxymethyl 7 8 dihydropteridine -> AMP + H+ + 2 Amino 4 hydroxy 6 hydroxymethyl 7 8 dihydropteridine diphosphate in the cytosol. 2-amino-4-hydroxy-6-hydroxymethyldihydropteridine diphosphokinase, encoded by WP_006972014.1 or WP_006974824.1.
- 4-Aminobenzoate + 2 Amino 4 hydroxy 6 hydroxymethyl 7 8 dihydropteridine diphosphate -> Dihydropteroate + Diphosphate in the cytosol. Dihydropteroate synthase (EC 2.5.1.15), encoded by WP_006972014.1.
- 5,10-Methylenetetrahydrofolate + NADP+ <-> 5,10-Methenyltetrahydrofolate + NADPH in the cytosol. Methylenetetrahydrofolate dehydrogenase (NADP) (EC 1.5.1.5), encoded by WP_006970075.1.
- H2O + 5,10-Methenyltetrahydrofolate -> 5-Formyltetrahydrofolate + H+ in the cytosol. Tetrahydrofolate aminomethyltransferase (EC 2.1.2.10), encoded by WP_006972541.1.
- 5-Formyltetrahydrofolate + H+ -> H2O + 5,10-Methenyltetrahydrofolate in the cytosol. Aminomethyltransferase (EC 2.1.2.10), encoded by WP_006971143.1.
- 5-Formyltetrahydrofolate + ATP -> ADP + 5,10-Methenyltetrahydrofolate + Phosphate in the cytosol. 5 formethyltetrahydrofolate cyclo ligase (EC 6.3.3.2), encoded by WP_006971926.1.
- 2 H+ + 5,10-Methylenetetrahydrofolate + NADH -> 5-Methyltetrahydrofolate + NAD+ in the cytosol. 5,10-methylenetetrahydrofolate reductase (NADH) (EC 1.5.1.20), encoded by WP_006971001.1.
- H+ + 5,10-Methylenetetrahydrofolate + NADH -> 5-Methyltetrahydrofolate + NAD+ in the cytosol. 5,10-methylenetetrahydrofolate reductase (NADH) (EC 1.5.1.20), encoded by WP_006971001.1.
- 2 H+ + 5,10-Methylenetetrahydrofolate + NADPH -> 5-Methyltetrahydrofolate + NADP+ in the cytosol. 5 10 methylenetetrahydrofolatereductase  NADPH (EC 1.5.1.20), encoded by WP_006971001.1 or WP_086001176.1.